Autoimmune thyroid disease - Sarcophilus harrisii (Tasmanian devil)
KEGG pathway shr05320
Organism: Sarcophilus harrisii (Tasmanian devil) (Eukaryotes > Animals > Mammals > other Metatheria)
Projected from a reference pathway through KEGG orthologs, so not all of it need apply to this organism.
Class: Human Diseases > Immune disease

Interactions and regulation (reference wiring, genes placed by orthology)
* CD80/CD86 activates CD28.
* FASLG activates FAS.
* CD40LG activates CD40.
* 100918091 [IGH]/100925503 [IGH]/100935579 [IGH] activates TSHR.
* CD86 activates CD28.
* 100918091 [IGH]/100925503 [IGH]/100935579 [IGH] inhibits TSHR.

Genes
* 100914703: interferon tau-2-like [K05414]
* 100914965: interferon tau-like [K05414]
* 100920968: interferon tau-2-like [K05414]
* 116420987: interferon omega-1-like [K05414]
* 116420989: interferon omega-1-like [K05414]
* 100918485: H-2 class II histocompatibility antigen, E-D beta chain isoform X2 [K06752]
* 100918744: H-2 class II histocompatibility antigen, E-S beta chain [K06752]
* 100922474: DLA class II histocompatibility antigen, DR-1 beta chain [K06752]
* 100923003: HLA class II histocompatibility antigen, DR alpha chain [K06752]
* 100925533: HLA class II histocompatibility antigen, DM beta chain [K06752]
* 100925801: HLA class II histocompatibility antigen, DM alpha chain isoform X2 [K06752]
* 100930980: rano class II histocompatibility antigen, A beta chain isoform X1 [K06752]
* CTLA4 (100920550): cytotoxic T-lymphocyte protein 4 [K06538]
* TPO (100914346): thyroid peroxidase [K00431; EC 1.11.1.8]
* TG (100926806): thyroglobulin [K10809]
* CD80 (105749825): T-lymphocyte activation antigen CD80 [K05412]
* CD86 (100926378): T-lymphocyte activation antigen CD86 [K05413]
* CD28 (100921336): T-cell-specific surface glycoprotein CD28 [K06470]
* 100935068: uncharacterized LOC100935068 precursor [K05429]
* SAHAI-01 (100913535): class I histocompatibility antigen, Gogo-OKO alpha chain-like precursor [K06751]
* SAHAI-12 (100919863): HLA class I histocompatibility antigen, A-69 alpha chain-like [K06751]
* 100926320: DLA class I histocompatibility antigen, A9/A9 alpha chain [K06751]
* 100927947: class I histocompatibility antigen, Gogo-OKO alpha chain [K06751]
* 100928906: class I histocompatibility antigen, Gogo-OKO alpha chain [K06751]
* 100931105: hereditary hemochromatosis protein-like isoform X1 [K06751]
* 105749122: major histocompatibility complex class I-related gene protein-like [K06751]
* 105749124: zinc-alpha-2-glycoprotein [K06751]
* 105749194: zinc-alpha-2-glycoprotein [K06751]
* 105749195: major histocompatibility complex class I-related gene protein-like [K06751]
* 105749196: class I histocompatibility antigen, F10 alpha chain [K06751]
* 105749197: LOW QUALITY PROTEIN: zinc-alpha-2-glycoprotein-like [K06751]
* 105750614: class I histocompatibility antigen, Gogo-OKO alpha chain isoform X1 [K06751]
* FASLG (100919776): tumor necrosis factor ligand superfamily member 6 isoform X1 [K04389]
* FAS (105749219): tumor necrosis factor receptor superfamily member 6 [K04390]
* PRF1 (100919278): perforin-1 [K07818]
* 100913913: granzyme B(G,H)-like [K01353; EC 3.4.21.79]
* 100920867: granzyme B [K01353; EC 3.4.21.79]
* 116421564: granzyme B(G,H)-like [K01353; EC 3.4.21.79]
* CD40LG (100918070): CD40 ligand [K03161]
* CD40 (100935349): tumor necrosis factor receptor superfamily member 5 [K03160]
* IL4 (100914681): interleukin-4 [K05430]
* IL5 (100934043): interleukin-5 [K05428]
* IL10 (100917955): LOW QUALITY PROTEIN: interleukin-10 [K05443]
* 100918091: uncharacterized protein LOC100918091 [K06856]
* 100925503: Ig heavy chain Mem5 isoform X1 [K06856]
* 100935579: Ig heavy chain V region 914 [K06856]
* TSHR (100918071): thyrotropin receptor [K04249]
* CGA (100915093): LOW QUALITY PROTEIN: glycoprotein hormones alpha chain [K08522]
* TSHB (100927019): thyrotropin subunit beta [K05251]
